XMP biosynthesis via salvage pathway in Fulvimarina pelagi HTCC2506

Class: Purine metabolism. Proteins placed by automatic annotation (unreviewed entries).

Sub-pathway: XMP from xanthine
Step 1 of 1: xanthine phosphoribosyltransferase (EC 2.4.2.22); hypoxanthine phosphoribosyltransferase (EC 2.4.2.8). Genes: gpt (FP2506_05866, Q0G7M3)
  XMP + diphosphate = xanthine + 5-phospho-alpha-D-ribose 1-diphosphate [RHEA:10800]
  IMP + diphosphate = hypoxanthine + 5-phospho-alpha-D-ribose 1-diphosphate [RHEA:17973]
  GMP + diphosphate = guanine + 5-phospho-alpha-D-ribose 1-diphosphate [RHEA:25424]
